Organism: Methylophaga frappieri. Proteins placed by automatic annotation (unreviewed entries).

Sub-pathway: glycine from L-serine
Step 1 of 1: glycine hydroxymethyltransferase (EC 2.1.2.1). Genes: glyA (Q7C_2440, I1YKX2)
  (6R)-5,10-methylene-5,6,7,8-tetrahydrofolate + glycine + H2O = (6S)-5,6,7,8-tetrahydrofolate + L-serine [RHEA:15481]

Pathway: glycine biosynthesis (amino-acid biosynthesis) in Methylophaga frappieri.
